Aromatic Acid Breakdown in Ensifer sojae CCBAU 05684
Subsystem of EMBL GEMs Ensifer sojae CCBAU 05684, a genome-scale metabolic model of Ensifer sojae CCBAU 05684. It holds 3 reactions and 6 genes.
The model file names no subsystems; reactions are grouped by the subsystem or pathway that their identifiers have in BiGG, VMH, KEGG or MetaCyc, so a group may be only a fragment of its pathway.

1. HPA permease (3HOXPACt2pp)
   H+ [periplasm] + 3 Hydroxyphenylacetic acid [periplasm] -> H+ [cytosol] + 3 Hydroxyphenylacetic acid [cytosol]
   Genes: WP_034853369.1

2. HPA monooxygenase (3HPAOX), EC 1.14.14.9
   H+ + Nicotinamide adenine dinucleotide - reduced + O2 + 3 Hydroxyphenylacetic acid -> H2O + Nicotinamide adenine dinucleotide + 3-4-Dihydroxyphenylacetate  (cytosol)
   Genes: (WP_034857145.1 and WP_034857702.1) or (WP_034857702.1 and WP_083846138.1)

3. Phenylacetic acid transport via outer membrane porin (PACt1)
   Phenylacetic acid [extracellular space] <-> Phenylacetic acid [periplasm]
   Genes: WP_034850525.1 or WP_034853279.1

Genes: WP_034853369.1, WP_034857145.1, WP_034857702.1, WP_083846138.1, WP_034850525.1, WP_034853279.1